Organism: Capsicum annuum
Source: MapMan bin assignment (PLAZA 5.0)

ALA-ALIS flippase complex (21):
CAN.G10.13, CAN.G112.27, CAN.G12.11, CAN.G134.57, CAN.G1602.2, CAN.G184.61, CAN.G197.12, CAN.G206.24, CAN.G269.8, CAN.G27.59, CAN.G273.21, CAN.G579.6, CAN.G61.26, CAN.G61.27, CAN.G659.9, CAN.G675.13, CAN.G825.28, CAN.G838.4, CAN.G862.11, CAN.G90.8, CAN.G939.1

Scramblase (1):
CAN.G289.47

MapMan bin: Lipid metabolism > lipid trafficking > endoplasmic reticulum-plastid lipid transfer > phospholipid transverse translocation
Identifier: 5.8.2.1
Parent bin: Lipid metabolism > lipid trafficking > endoplasmic reticulum-plastid lipid transfer
Child terms with annotated genes: Lipid metabolism > lipid trafficking > endoplasmic reticulum-plastid lipid transfer > phospholipid transverse translocation > ALA-ALIS flippase complex (21); Lipid metabolism > lipid trafficking > endoplasmic reticulum-plastid lipid transfer > phospholipid transverse translocation > phospholipid scramblase (1)
